epoxysqualene biosynthesis

Organism: Brachypodium distachyon
Source: BrachyCyc Gramene table (computationally predicted pathway/genome database)
The source copy stores no step order; order and directions below are inferred from shared metabolites.

Reaction steps:
1. 2 (2E,6E)-farnesyl diphosphate <=> presqualene diphosphate + diphosphate (EC 2.5.1.21; 2.5.1.21-RXN)
   enzyme: farnesyl-diphosphate farnesyltransferase activity, encoded by BRADI1G04900, BRADI1G04870
2. presqualene diphosphate + NAD(P)H + H+ => squalene + NAD(P)+ + diphosphate (EC 2.5.1.21; RXN66-281)
   enzyme: farnesyl-diphosphate farnesyltransferase activity, encoded by BRADI1G04900, BRADI1G04870
3. squalene + dioxygen + a reduced [NADPH-hemoprotein reductase] => (3S)-2,3-epoxy-2,3-dihydrosqualene + H2O + an oxidized [NADPH-hemoprotein reductase] (EC 1.14.14.17; SQUALENE-MONOOXYGENASE-RXN)
   enzyme: squalene monooxygenase activity, encoded by BRADI1G69170

Genes (3): BRADI1G04900, BRADI1G04870, BRADI1G69170

Identifier: PWY-5670
Pathway class: Fatty Acid and Lipid Biosynthesis; Triterpenoid Biosynthesis
Part of: plant sterol biosynthesis
Linked pathways: (2E,6E)-farnesyl diphosphate -> trans,trans-farnesyl diphosphate biosynthesis
Evidence in the reference record: computational

Summary (from the reference record of this pathway):
squalene is a naturally occurring polyprenyl compound primarily known for its key role as an intermediate in sterol biosynthesis. The name originates from the scientific name for the shark (Squalus spp.), since shark liver oil is considered the richest source of squalene. However, squalene is abundant in many plant oils, including olive oil, palm oil, wheat-germ oil, amaranth oil, and rice bran oil. Squalene is structurally similar to β-carotene, and is produced in two steps from two molecules of (2E,6E)-farnesyl diphosphate which are joined and reduced by the enzyme squalene synthase. After its biosynthesis, squalene can be transported to other areas of the body for incorporation into tissues (in humans, about 60 percent of dietary squalene is absorbed and transported in serum to be distributed ubiquitously in different tissues, with the greatest concentration in the skin [PMID 9988781]) or it can be further metabolized by the enzyme squalene monooxygenase, generating (3S)-2,3-epoxy-2,3-dihydrosqualene. The fate of (3S)-2,3-epoxy-2,3-dihydrosqualene is different in different organisms. In animals and fungi it is substrate for lanosterol synthase, an enzyme that generates lanosterol, a main gateway for the synthesis of all other sterols in these organisms, including cholesterol (see cholesterol biosynthesis I). In plants (3S)-2,3-epoxy-2,3-dihydrosqualene is processed by cycloartenol synthase, which generates cycloartenol. This compound is then converted to many different sterol compounds (see plant sterol biosynthesis). Sterol biosynthesis by prokaryotic organisms is very rare. However, steroid precursors including lanosterol and cycloartenol were isolated from several prokaryotes, including Stigmatella aurantiaca [PMID 12519197], Nannocystis exedens, Gemmata obscuriglobus [PMID 14660793] and Methylosphaera hansonii [PMID 10802170]. In addtions, genes encoding the enzymes sqalene epoxidase and lanosterol synthase have been cloned from Methylococcus capsulatus [PMID 17928701].
